Organism: Hassallia byssoidea VB512170. Proteins placed by automatic annotation (unreviewed entries).

Sub-pathway: phenylpyruvate from prephenate
Step 1 of 1: prephenate dehydratase (EC 4.2.1.51). Genes: pheA (PI95_020280, A0A846HBX0)
  prephenate + H(+) = 3-phenylpyruvate + CO2 + H2O [RHEA:21648]

Pathway: L-phenylalanine biosynthesis (amino-acid biosynthesis) in Hassallia byssoidea VB512170.
